Cytoskeleton organisation > microfilament network > actin polymerisation > SCAR/WAVE ARP2/3-activating complex
Oryza sativa Kitaake, MapMan bin assignment (PLAZA 5.0)

Identifier: 20.2.2.2
Parent bin: Cytoskeleton organisation > microfilament network > actin polymerisation
Child terms with annotated genes: Cytoskeleton organisation > microfilament network > actin polymerisation > SCAR/WAVE ARP2/3-activating complex > component PIROGI (1); Cytoskeleton organisation > microfilament network > actin polymerisation > SCAR/WAVE ARP2/3-activating complex > component NAP1 (1); Cytoskeleton organisation > microfilament network > actin polymerisation > SCAR/WAVE ARP2/3-activating complex > component BRK1 (1); Cytoskeleton organisation > microfilament network > actin polymerisation > SCAR/WAVE ARP2/3-activating complex > component SCAR (5); Cytoskeleton organisation > microfilament network > actin polymerisation > SCAR/WAVE ARP2/3-activating complex > component ABIL (5)

Cytoskeleton organisation > microfilament network > actin polymerisation > SCAR/WAVE ARP2/3-activating complex > component PIROGI (1):
OsKitaake03g035600

Cytoskeleton organisation > microfilament network > actin polymerisation > SCAR/WAVE ARP2/3-activating complex > component NAP1 (1):
OsKitaake08g236600

Cytoskeleton organisation > microfilament network > actin polymerisation > SCAR/WAVE ARP2/3-activating complex > component BRK1 (1):
OsKitaake02g395100

Cytoskeleton organisation > microfilament network > actin polymerisation > SCAR/WAVE ARP2/3-activating complex > component SCAR (5):
OsKitaake01g076600, OsKitaake01g468900, OsKitaake03g145700, OsKitaake03g390700, OsKitaake07g282900

Cytoskeleton organisation > microfilament network > actin polymerisation > SCAR/WAVE ARP2/3-activating complex > component ABIL (5):
OsKitaake01g096400, OsKitaake05g279600, OsKitaake01g206000, OsKitaake01g247300, OsKitaake01g333500
